One subsystem of EMBL GEMs Dickeya zeae Ech586, a genome-scale metabolic model of Dickeya zeae Ech586: 3 reactions and 5 genes.
The model file names no subsystems; reactions are grouped by the subsystem or pathway that their identifiers have in BiGG, VMH, KEGG or MetaCyc, so a group may be only a fragment of its pathway.

1. FMNH2 dependent monooxygenase
   Reduced FMN + O2 + Taurine -> Aminoacetaldehyde + FMN + H+ + H2O + Sulfite  (cytosol)
   Genes: WP_012884329.1

2. Aminoacetaldehyde oxidation
   Aminoacetaldehyde + H2O + NAD+ -> Glycine + 2 H+ + NADH  (cytosol)
   Genes: WP_012882818.1 or WP_012885928.1

3. Sulfite reductase (NADPH2), EC 1.8.1.2
   5 H+ + 3 NADPH + Sulfite -> 3 H2O + Hydrogen sulfide + 3 NADP+  (cytosol)
   Genes: WP_012885952.1 and WP_012885953.1

Genes: WP_012882818.1, WP_012885928.1, WP_012884329.1, WP_012885952.1, WP_012885953.1

Subsystem: Sulfur metabolism